Organism: Actinomadura litoris. Proteins placed by automatic annotation (unreviewed entries).

Member: maltokinase (EC 2.7.1.175). Genes: GNZ18_08130 (A0A7K1KWJ1), GNZ18_38380 (A0A7K1LDB4)
  D-maltose + ATP = alpha-maltose 1-phosphate + ADP + H(+) [RHEA:31915]
Other members. Genes: glgB (GNZ18_38365, A0A7K1LDB6)

Pathway: glycogen biosynthesis (glycan biosynthesis) in Actinomadura litoris.
